superpathway of demethylmenaquinol-9 biosynthesis

Organism: Lactococcus lactis 1064-C11
Source: Lactococcus_lactis_1064_C11_PGDB PathoLogic 1.0 (computationally predicted pathway/genome database)

Steps:
[2-carboxy-1,4-naphthoquinol biosynthesis]
1. chorismate => isochorismate (EC 5.4.4.2; ISOCHORSYN-RXN)
   enzyme: Salicylate biosynthesis isochorismate synthase, encoded by pchA (PPHIGDPK_02068)
2. H+ + isochorismate + 2-oxoglutarate => 2-succinyl-5-enolpyruvoyl-6-hydroxy-3-cyclohexene-1-carboxylate + CO2 (EC 2.2.1.9; 2.5.1.64-RXN)
   enzyme: 2-succinyl-5-enolpyruvyl-6-hydroxy-3- cyclohexene-1-carboxylate synthase, encoded by menD (PPHIGDPK_02069)
3. 2-succinyl-5-enolpyruvoyl-6-hydroxy-3-cyclohexene-1-carboxylate => (1R,6R)-6-hydroxy-2-succinylcyclohexa-2,4-diene-1-carboxylate + pyruvate (EC 4.2.99.20; RXN-9310)
   enzyme: 2-succinyl-6-hydroxy-2, 4-cyclohexadiene-1-carboxylate synthase, encoded by menH_3 (PPHIGDPK_02176), menH_1 (PPHIGDPK_01231), menH_2 (PPHIGDPK_02070)
4. (1R,6R)-6-hydroxy-2-succinylcyclohexa-2,4-diene-1-carboxylate => 2-succinylbenzoate + H2O (EC 4.2.1.113; O-SUCCINYLBENZOATE-COA-SYN-RXN)
   enzyme: o-succinylbenzoate synthase, encoded by menC (PPHIGDPK_02073)
5. 2-succinylbenzoate + coenzyme A + ATP => 4-(2'-carboxyphenyl)-4-oxobutyryl-CoA + AMP + diphosphate (EC 6.2.1.26; O-SUCCINYLBENZOATE-COA-LIG-RXN)
   enzyme: 2-succinylbenzoate--CoA ligase, encoded by menE (PPHIGDPK_02072)
6. H+ + 4-(2'-carboxyphenyl)-4-oxobutyryl-CoA => 1,4-dihydroxy-2-naphthoyl-CoA + H2O (EC 4.1.3.36; NAPHTHOATE-SYN-RXN)
   enzyme: 1,4-dihydroxy-2-naphthoyl-CoA synthase, encoded by menB (PPHIGDPK_02071)
7. 1,4-dihydroxy-2-naphthoyl-CoA + H2O => H+ + 1,4-dihydroxy-2-naphthoate + coenzyme A (EC 3.1.2.28; RXN-9311)
   no enzyme is linked to this step in the database
[nonaprenyl diphosphate biosynthesis I]
8. geranyl diphosphate + 7 3-methylbut-3-en-1-yl diphosphate => all-trans-nonaprenyl diphosphate + 7 diphosphate (EC 2.5.1.84; TRANS-OCTAPRENYLTRANSTRANSFERASE-RXN)
   no enzyme is linked to this step in the database
[demethylmenaquinol-9 biosynthesis]
9. all-trans-nonaprenyl diphosphate + 1,4-dihydroxy-2-naphthoate + H+ => demethylmenaquinol-9 + diphosphate + CO2 (EC 2.5.1.74; RXN-9204)
   enzyme: 1,4-dihydroxy-2-naphthoate octaprenyltransferase, encoded by menA_2 (PPHIGDPK_00432), menA_3 (PPHIGDPK_01164), menA_1 (PPHIGDPK_00318)

Genes (11): pchA, menD, menH_3, menH_1, menH_2, menC, menE, menB, menA_2, menA_3, menA_1

Identifier: PWY-5862
Synonyms: superpathway of demethylmenaquinone-9 biosynthesis
Pathway class: Demethylmenaquinol Biosynthesis
Sub-pathways: demethylmenaquinol-9 biosynthesis; nonaprenyl diphosphate biosynthesis I; 2-carboxy-1,4-naphthoquinol biosynthesis
Linked pathways: geranyl diphosphate -> geranyl diphosphate biosynthesis; chorismate -> chorismate biosynthesis I; demethylmenaquinone-9 -> menaquinol-9 biosynthesis
Evidence: computational
